Pathway: Pantothenate and CoA biosynthesis - Pontivivens nitratireducens
KEGG pathway mon00770
Organism: Pontivivens nitratireducens (Prokaryotes > Bacteria > Alphaproteobacteria > Pontivivens)
Projected from a reference pathway through KEGG orthologs, so not all of it need apply to this organism.
Class: Metabolism > Metabolism of cofactors and vitamins

Coenzyme A biosynthesis, pantothenate => CoA (module M00120, complete in this genome)
1. Pantothenate => D-4'-Phosphopantothenate. ATP + Pantothenate <=> ADP + D-4'-Phosphopantothenate (R03018, EC 2.7.1.33). Catalysed by type III pantothenate kinase: G8E03_08350.
2. D-4'-Phosphopantothenate => (R)-4'-Phosphopantothenoyl-L-cysteine. CTP + D-4'-Phosphopantothenate + L-Cysteine <=> CMP + Diphosphate + (R)-4'-Phosphopantothenoyl-L-cysteine (R04231, EC 6.3.2.5). Catalysed by phosphopantothenoylcysteine decarboxylase / phosphopantothenate---cysteine ligase: coaBC (G8E03_14330).
3. (R)-4'-Phosphopantothenoyl-L-cysteine => Pantetheine 4'-phosphate. (R)-4'-Phosphopantothenoyl-L-cysteine <=> Pantetheine 4'-phosphate + CO2 (R03269, EC 4.1.1.36). Catalysed by phosphopantothenoylcysteine decarboxylase / phosphopantothenate---cysteine ligase: coaBC.
4. Pantetheine 4'-phosphate <=> Dephospho-CoA. ATP + Pantetheine 4'-phosphate <=> Diphosphate + Dephospho-CoA (R03035, EC 2.7.7.3). Catalysed by pantetheine-phosphate adenylyltransferase: coaD (G8E03_11735).
5. Dephospho-CoA => CoA. ATP + Dephospho-CoA <=> ADP + CoA (R00130, EC 2.7.1.24). Catalysed by dephospho-CoA kinase: coaE (G8E03_02955).

Pyrimidine degradation, uracil => beta-alanine, thymine => 3-aminoisobutanoate (module M00046, complete in this genome)
1. Uracil <=> 5,6-Dihydrouracil. 5,6-Dihydrouracil + NAD+ <=> Uracil + NADH + H+ (R00977, EC 1.3.1.1). Catalysed by dihydropyrimidine dehydrogenase (NAD+) subunit PreT: G8E03_00135; dihydropyrimidine dehydrogenase (NAD+) subunit PreA: preA (G8E03_00130).
2. 5,6-Dihydrouracil => 3-Ureidopropionate. 5,6-Dihydrouracil + H2O <=> 3-Ureidopropionate (R02269, EC 3.5.2.2). Catalysed by dihydropyrimidinase: hydA (G8E03_00095).
3. 3-Ureidopropionate => beta-Alanine. 3-Ureidopropionate + H2O <=> beta-Alanine + CO2 + Ammonia (R00905, EC 3.5.1.6). Catalysed by beta-ureidopropionase / N-carbamoyl-L-amino-acid hydrolase: G8E03_00105.
4. New starting compound: Thymine => (R)-5,6-Dihydrothymine. (R)-5,6-Dihydrothymine + NAD+ <=> Thymine + NADH + H+ (R11026, EC 1.3.1.1). Catalysed by dihydropyrimidine dehydrogenase (NAD+) subunit PreT: G8E03_00135; dihydropyrimidine dehydrogenase (NAD+) subunit PreA: preA.
5. (R)-5,6-Dihydrothymine => (R)-3-Ureidoisobutyrate. (R)-5,6-Dihydrothymine + H2O <=> (R)-3-Ureidoisobutyrate (R03055, EC 3.5.2.2). Catalysed by dihydropyrimidinase: hydA.
6. (R)-3-Ureidoisobutyrate => (R)-3-Amino-2-methylpropanoate. (R)-3-Ureidoisobutyrate + H2O <=> (R)-3-Amino-2-methylpropanoate + CO2 + Ammonia (R04666, EC 3.5.1.6). Catalysed by beta-ureidopropionase / N-carbamoyl-L-amino-acid hydrolase: G8E03_00105.

Pantothenate biosynthesis, valine/L-aspartate => pantothenate (module M00119, partly present)
1. L-Valine <=> 3-Methyl-2-oxobutanoic acid. L-Valine + 2-Oxoglutarate <=> 3-Methyl-2-oxobutanoic acid + L-Glutamate (R01214, EC 2.6.1.42). Catalysed by branched-chain amino acid aminotransferase: G8E03_05100, G8E03_05320.
2. 3-Methyl-2-oxobutanoic acid => 2-Dehydropantoate. 5,10-Methylenetetrahydrofolate + 3-Methyl-2-oxobutanoic acid + H2O <=> Tetrahydrofolate + 2-Dehydropantoate (R01226, EC 2.1.2.11). Catalysed by 3-methyl-2-oxobutanoate hydroxymethyltransferase: panB (G8E03_03725).
3. 2-Dehydropantoate <=> (R)-Pantoate. Reaction R02472. No gene is listed for this step.
4. New starting compound: L-Aspartate => beta-Alanine. Reaction R00489. No gene is listed for this step.
5. (R)-Pantoate + beta-Alanine => Pantothenate. ATP + (R)-Pantoate + beta-Alanine <=> AMP + Diphosphate + Pantothenate (R02473, EC 6.3.2.1). Catalysed by pantoate--beta-alanine ligase: G8E03_03730.

Further reactions
* 3-Aminopropanal => beta-Alanine. 3-Aminopropanal + NAD+ + H2O <=> beta-Alanine + NADH + H+ (R00904, EC 1.2.1.3). Catalysed by aldehyde dehydrogenase (NAD+): G8E03_03710, G8E03_15105.
* Pantetheine 4'-phosphate <=> Dephospho-CoA. Dephospho-CoA + H2O <=> Pantetheine 4'-phosphate + AMP (R03036, EC 3.6.1.9). Catalysed by nucleoside triphosphate diphosphatase: mazG (G8E03_10345).
* CoA + Apo-[acyl-carrier protein] => Acyl-carrier protein + Adenosine 3',5'-bisphosphate. CoA + Apo-[acyl-carrier protein] <=> Adenosine 3',5'-bisphosphate + Acyl-carrier protein (R01625, EC 2.7.8.7). Catalysed by holo-[acyl-carrier protein] synthase: G8E03_13695.
* Pyruvate => (S)-2-Acetolactate. (S)-2-Acetolactate + CO2 <=> 2 Pyruvate (R00226, EC 2.2.1.6). Catalysed by acetolactate synthase I/II/III large subunit: G8E03_08095, G8E03_11315; acetolactate synthase I/III small subunit: ilvN (G8E03_11320).
* (S)-2-Acetolactate => (R)-2,3-Dihydroxy-3-methylbutanoate. (R)-2,3-Dihydroxy-3-methylbutanoate + NADP+ <=> (S)-2-Acetolactate + NADPH + H+ (R04439, EC 1.1.1.86). Catalysed by ketol-acid reductoisomerase: ilvC (G8E03_11340).
* (R)-2,3-Dihydroxy-3-methylbutanoate => 3-Methyl-2-oxobutanoic acid. (R)-2,3-Dihydroxy-3-methylbutanoate <=> 3-Methyl-2-oxobutanoic acid + H2O (R04441, EC 4.2.1.9). Catalysed by dihydroxy-acid dehydratase: ilvD (G8E03_06480).
* Pantetheine => Pantetheine 4'-phosphate. ATP + Pantetheine <=> ADP + Pantetheine 4'-phosphate (R02971, EC 2.7.1.33). Catalysed by type III pantothenate kinase: G8E03_08350.
* N-((R)-Pantothenoyl)-L-cysteine => (R)-4'-Phosphopantothenoyl-L-cysteine. ATP + N-((R)-Pantothenoyl)-L-cysteine <=> ADP + (R)-4'-Phosphopantothenoyl-L-cysteine (R04391, EC 2.7.1.33). Catalysed by type III pantothenate kinase: G8E03_08350.

Modules complete in this genome
* Valine/isoleucine biosynthesis, pyruvate => valine / 2-oxobutanoate => isoleucine (M00019)
* Pyrimidine degradation, uracil => beta-alanine, thymine => 3-aminoisobutanoate (M00046)
* Coenzyme A biosynthesis, pantothenate => CoA (M00120)
